Oxidative phosphorylation in Campylobacter avium LMG 24591

Class: Energy metabolism. Proteins placed by automatic annotation (unreviewed entries).

Member: cytochrome-c oxidase (EC 7.1.1.9). Genes: ccoN (CAV_1505, A0A222MZ24)
  4 Fe(II)-[cytochrome c] + O2 + 8 H(+)(in) = 4 Fe(III)-[cytochrome c] + 2 H2O + 4 H(+)(out) [RHEA:11436]
Other members. Genes: ccoP (CAV_1502, A0A222MZV5)
